Organism: Carpinus fangiana
Source: MapMan bin assignment (PLAZA 5.0)

Genes assigned to this bin (2):
- Cfa016611
- Cfa023382

MapMan bin: Amino acid metabolism > biosynthesis > glutamate family > histidine > phosphoribosyl-formimino-AICAR-phosphate isomerase
Identifier: 4.1.1.2.4
Parent bin: Amino acid metabolism > biosynthesis > glutamate family > histidine
